480035.4 (emmamglass/ProbioticsAndWomensHealth): Phenylalanine metabolism
Organism: Nocardia wallacei
30 reactions and 99 genes.
The model file names no subsystems; reactions are grouped by the subsystem or pathway that their identifiers have in BiGG, VMH, KEGG or MetaCyc, so a group may be only a fragment of its pathway.
Identifiers like aab:A4R43_34660 are KEGG genes, often of other species, which seem to stand in for this genome's matching genes.

reaction | equation | compartment | EC | gene rule | PMID
3-(3-Hydroxyphenyl)Propanoate,Nadh:Oxygen Oxidoreductase (2-Hydroxylating) | Dihydro-3-coumaric acid + NADH + O2 + H+ => 2,3-Dihydroxyphenylpropanoate + H2O + NAD | cytosol | 1.14.13.127 | aab:A4R43_34660 or mnv:MNVI_10150 or roa:Pd630_LPD00132 or nbr:O3I_029850 or bub:BW23_705 or bac:BamMC406_0905 | -
2,3-dihydroxypheylpropionate 1,2-dioxygenase | O2 + 2,3-Dihydroxyphenylpropanoate => H+ + 2-Hydroxy-6-oxonona-2,4-diene-1,9-dioate | cytosol | 1.13.11.16 | mgi:Mflv_2402 | -
2-Hydroxy-6-Oxonona-2,4-Diene-1,9-Dioate Succinylhydrolase | 2-Hydroxy-6-oxonona-2,4-diene-1,9-dioate + H2O => Succinate + H+ + Oxopent-4-enoate | cytosol | 3.7.1.-, 3.7.1.14 | mxe:MYXE_10990 or mmc:Mmcs_3787 or age:AA314_05449 or scu:SCE1572_28500 or gob:Gobs_1240 | -
2-oxopent-4-enoate hydratase | Oxopent-4-enoate + H2O <=> 4-Hydroxy-2-oxovalerate | cytosol | 4.2.1.80 | mmc:Mmcs_5436 or nod:FOH10_28780 | -
4-Hydroxy-2-Oxopentanoate Pyruvate-Lyase (Acetaldehyde-Forming) | Pyruvate + Acetaldehyde <=> 4-Hydroxy-2-oxovalerate | cytosol | 4.1.3.39 | mmc:Mmcs_5438 or nfa:NFA_4670 | -
(2E)-3-(3-Hydroxyphenyl)Prop-2-Enoate,Nadh:Oxygen Oxidoreductase (2-Hydroxylating) | 3-Coumaric acid + NADH + O2 + H+ => 2,3-dihydroxicinnamic acid + H2O + NAD | cytosol | 1.14.13.127 | aab:A4R43_34660 or mnv:MNVI_10150 or roa:Pd630_LPD00132 or nbr:O3I_029850 or bub:BW23_705 or bac:BamMC406_0905 | -
2,3-dihydroxycinnamate 1,2-dioxygenase | O2 + 2,3-dihydroxicinnamic acid => 2-Hydroxy-6-ketononatrienedioate + H+ | cytosol | 1.13.11.16 | mgi:Mflv_2402 | -
2-hydroxy-6-ketononotrienedioate hydrolase | 2-Hydroxy-6-ketononatrienedioate + H2O => H+ + Fumarate + Oxopent-4-enoate | cytosol | 3.7.1.-, 3.7.1.14 | mxe:MYXE_10990 or mmc:Mmcs_3787 or age:AA314_05449 or scu:SCE1572_28500 or gob:Gobs_1240 | -
2,3-Dehydroadipyl-Coa Hydratase | (3S)-3-Hydroxyadipyl-CoA <=> 5-Carboxy-2-pentenoyl-CoA + H2O | cytosol | 4.2.1.17 | ntp:CRH09_24410 or nno:NONO_c05250 or ntp:CRH09_35660 or nod:FOH10_29315 or sphr:BSY17_3460 or nsl:BOX37_18470 or ntp:CRH09_06825 or ntp:CRH09_37680 or mmi:MMAR_4758 or ntp:CRH09_03380 or nno:NONO_c03500 or rcr:NCTC10994_00943 or nno:NONO_c62120 or nno:NONO_c07390 or nno:NONO_c08320 or ntp:CRH09_02190 or mcht:MCHIJ_42380 or ntp:CRH09_28830 or nsl:BOX37_18305 or msal:DSM43276_00699 or dex:HWD60_13890 or noz:DMB37_23085 or nsr:NS506_07230 or sdf:ACG33_12435 | -
3-oxo-5,6-dehydrosuberyl-CoA thiolase | (5Z)-7-carboxy-3-oxohept-5-enoyl-CoA + CoA <=> Acetyl-CoA + 5-Carboxy-2-pentenoyl-CoA | cytosol | 2.3.1.16 | nfa:NFA_41970 or psuu:Psuf_001480 or aalg:AREALGSMS7_02917 or nno:NONO_c75870 or bvc:CEP68_12395 or gph:GEMMAAP_17180 or sacg:FDZ84_16865 or sci:B446_17015 | -
Acetaldehyde Dehydrogenase (Acetylating) | NAD + CoA + Acetaldehyde <=> NADH + Acetyl-CoA + H+ | cytosol | 1.2.1.10 | nno:NONO_c04930 or asd:AS9A_0171 | -
Succinyl-CoA:acetyl-CoA C-acyltransferase | Acetyl-CoA + Succinyl-CoA <=> 3-Oxoadipyl-CoA + CoA | cytosol | 2.3.1.-, 2.3.1.16, 2.3.1.174 | ntp:CRH09_32550 or nno:NONO_c13420 or nno:NONO_c43390 or ntp:CRH09_38785 or nad:NCTC11293_01770 or rcr:NCTC10994_03027 | -
3-Hydroxyadipyl-Coa Dehydrogenase | NAD + (3S)-3-Hydroxyadipyl-CoA <=> 3-Oxoadipyl-CoA + NADH + H+ | cytosol | 1.1.1.157, 1.1.1.35 | nbr:O3I_022790 or nod:FOH10_24390 or nod:FOH10_10480 or ntp:CRH09_02190 or nfa:NFA_52290 | -
2-(1,2-Epoxy-1,2-Dihydrophenyl)Acetyl-Coa Isomerase | 2-Oxepin-2(3H)-ylideneacetyl-CoA => 2-(1,2-Epoxy-1,2-dihydrophenyl)acetyl-CoA | cytosol | 5.3.3.18 | nfa:NFA_41970 or psuu:Psuf_001480 or aalg:AREALGSMS7_02917 or nno:NONO_c75870 or bvc:CEP68_12395 or gph:GEMMAAP_17180 or sacg:FDZ84_16865 or sci:B446_17015 | -
trans-Cinnamate,NADH:oxygen oxidoreductase (2,3-hydroxylating) | (E)-Cinnamate + NADH + O2 + H+ => cis-3-(3-Carboxyethenyl)-3,5-cyclohexadiene-1,2-diol + NAD | cytosol | 1.14.12.19 | sge:DWG14_00852 or ntp:CRH09_36360 or ncy:NOCYR_1540 or ntp:CRH09_09840 or now:GBF35_13925 | -
Phenylalanine Transaminase | L-Glutamate + Phenylpyruvate <=> 2-Oxoglutarate + L-Phenylalanine | cytosol | 2.6.1.1, 2.6.1.5, 2.6.1.57 | ntp:CRH09_13170 or ntp:CRH09_01045 or ntp:CRH09_38685 or pmut:DPM13_18890 or ntp:CRH09_12085 or pdl:Pyrde_0918 | -
L-Phenylalanine:Oxygen Oxidoreductase (Decarboxylating) | O2 + L-Phenylalanine => H2O + CO2 + 2-Phenylacetamide | cytosol | 1.11.1.21, 1.11.1.7, 1.13.12.9 | nbr:O3I_018595 | -
2-phenylacetamide amidohydrolase | 2-Phenylacetamide + H2O + H+ <=> PACT + NH3 | cytosol | 3.5.1.4 | ntp:CRH09_02835 or nno:NONO_c65920 or stro:STRMOE7_00645 or ntp:CRH09_10935 or lagg:B0E33_10030 or kal:KALB_4325 or sacc:EYD13_08145 or plab:C6361_21200 or vei:Veis_0353 | -
Phenylacetate-Coa Ligase | ATP + CoA + PACT => PPi + AMP + 2 H+ + Phenylacetyl-CoA | cytosol | 6.2.1.30 | dwd:DSCW_47150 or dov:DSCO28_35770 or dalk:DSCA_28400 or dba:Dbac_1405 | -
Phenylacetyl-Coa:Oxygen Oxidoreductase (1,2-Epoxidizing) | Phenylacetyl-CoA + NADPH + O2 + H+ => H2O + NADP + 2-(1,2-Epoxy-1,2-dihydrophenyl)acetyl-CoA | cytosol | 1.14.13.149 | ndk:I601_2864 or samy:DB32_005349 or npn:JI59_20045 | -
R09840 | H2O + Phenylacetyl-CoA => 2-phenylacetate + CoA + H+ | cytosol | 3.1.2.- | nno:NONO_c69180 or das:Daes_2439 or fsy:FsymDg_2907 | -
phenylacetyl-CoA:quinone oxidoreductase | 2 Chinone + H2O + Phenylacetyl-CoA <=> Phenylglyoxylyl-CoA + 2 Quinol | cytosol | 1.17.5.1 | azd:CDA09_15515 | -
phenylglyoxylyl-CoA hydrolase | H2O + Phenylglyoxylyl-CoA => Benzoylformate + CoA + H+ | cytosol | 3.1.2.25 | azd:CDA09_15515 | -
L-Phenylalanine,Tetrahydrobiopterin:Oxygen Oxidoreductase (4-Hydroxylating) | Tetrahydrobiopterin + O2 + L-Phenylalanine => H2O + L-Tyrosine + Dihydrobiopterin | cytosol | 1.14.16.1 | nno:NONO_c11100 | -
N-Benzoylglycine amidohydrolase | Hippurate + H2O <=> Glycine + Benzoate | cytosol | 3.5.1.32 | ead:OV14_1489 | -
Aminephen-Rxn.P | Phenethylamine + H2O + O2 => alpha-Tolualdehyde + NH3 + H2O2 | cytosol | 1.4.3.21, 1.4.3.4, 1.4.3.6 | nah:F5544_37160 | -
Phenylpyruvate Dioxygenase | O2 + Phenylpyruvate => 2-Hydroxyphenylacetate + CO2 | cytosol | 1.13.11.27 | noz:DMB37_17020 | -
Caffeoyl-CoA O-methyltransferase | Caffeoyl-CoA + S-Adenosyl-L-methionine <=> Feruloyl-CoA + S-Adenosyl-homocysteine + H+ | cytosol | 2.1.1.104 | rrs:RoseRS_2965 or mhd:Marky_1547 | -
Phenylpropanoate:NAD+ delta2-oxidoreductase | NADH + H+ + (E)-Cinnamate <=> Phenylpropanoate + NAD | cytosol | 1.3.1.31 | nth:Nther_1849 | -
3-phenylpropanoate,NADH:oxygen oxidoreductase (2,3-hydroxylating) | Phenylpropanoate + NADH + O2 + H+ => cis-3-(3-carboxyethyl)-3,5-cyclohexadiene-1,2-diol + NAD | cytosol | 1.14.12.19 | sge:DWG14_00852 or ntp:CRH09_36360 or ncy:NOCYR_1540 or ntp:CRH09_09840 or now:GBF35_13925 | -

Genes: aab:A4R43_34660, mnv:MNVI_10150, roa:Pd630_LPD00132, nbr:O3I_029850, bub:BW23_705, bac:BamMC406_0905, ntp:CRH09_02835, nno:NONO_c65920, stro:STRMOE7_00645, ntp:CRH09_10935, lagg:B0E33_10030, kal:KALB_4325, sacc:EYD13_08145, plab:C6361_21200, vei:Veis_0353, ntp:CRH09_24410, nno:NONO_c05250, ntp:CRH09_35660, nod:FOH10_29315, sphr:BSY17_3460, nsl:BOX37_18470, ntp:CRH09_06825, ntp:CRH09_37680, mmi:MMAR_4758, ntp:CRH09_03380, nno:NONO_c03500, rcr:NCTC10994_00943, nno:NONO_c62120, nno:NONO_c07390, nno:NONO_c08320, ntp:CRH09_02190, mcht:MCHIJ_42380, ntp:CRH09_28830, nsl:BOX37_18305, msal:DSM43276_00699, dex:HWD60_13890, noz:DMB37_23085, nsr:NS506_07230, sdf:ACG33_12435, nfa:NFA_41970, psuu:Psuf_001480, aalg:AREALGSMS7_02917, nno:NONO_c75870, bvc:CEP68_12395, gph:GEMMAAP_17180, sacg:FDZ84_16865, sci:B446_17015, sge:DWG14_00852, ntp:CRH09_36360, ncy:NOCYR_1540, ntp:CRH09_09840, now:GBF35_13925, mxe:MYXE_10990, mmc:Mmcs_3787, age:AA314_05449, scu:SCE1572_28500, gob:Gobs_1240, ntp:CRH09_13170, ntp:CRH09_01045, ntp:CRH09_38685, pmut:DPM13_18890, ntp:CRH09_12085, pdl:Pyrde_0918, ndk:I601_2864, samy:DB32_005349, npn:JI59_20045, nbr:O3I_022790, nod:FOH10_24390, nod:FOH10_10480, nfa:NFA_52290, nbr:O3I_018595, ead:OV14_1489, nno:NONO_c04930, asd:AS9A_0171, mmc:Mmcs_5436, nod:FOH10_28780, mmc:Mmcs_5438, nfa:NFA_4670, nah:F5544_37160, dwd:DSCW_47150, dov:DSCO28_35770, dalk:DSCA_28400, dba:Dbac_1405, noz:DMB37_17020, ntp:CRH09_32550, nno:NONO_c13420, nno:NONO_c43390, ntp:CRH09_38785, nad:NCTC11293_01770, rcr:NCTC10994_03027, rrs:RoseRS_2965, mhd:Marky_1547, nno:NONO_c69180, das:Daes_2439, fsy:FsymDg_2907, azd:CDA09_15515, nth:Nther_1849, mgi:Mflv_2402, nno:NONO_c11100